Peptidyl-diphthamide biosynthesis in Piedraia hortae CBS 480.64

Class: Protein modification. Proteins placed by automatic annotation (unreviewed entries).

Member: 2-(3-amino-3-carboxypropyl)histidine synthase (EC 2.5.1.108). Genes: K470DRAFT_288161 (A0A6A7BVN5), K470DRAFT_255875 (A0A6A7C5Q5)
  L-histidyl-[translation elongation factor 2] + S-adenosyl-L-methionine = 2-[(3S)-amino-3-carboxypropyl]-L-histidyl-[translation elongation factor 2] + S-methyl-5'-thioadenosine + H(+) [RHEA:36783]
Member: diphthine methyl ester synthase (EC 2.1.1.314). Genes: K470DRAFT_258849 (A0A6A7BWL0)
  2-[(3S)-amino-3-carboxypropyl]-L-histidyl-[translation elongation factor 2] + 4 S-adenosyl-L-methionine = diphthine methyl ester-[translation elongation factor 2] + 4 S-adenosyl-L-homocysteine + 3 H(+) [RHEA:42652]
Member. Genes: K470DRAFT_251538 (A0A6A7BSZ1)
  2 [3Fe-4S](0)-[protein] + 2 Fe(2+)-[Dph3] + NADH = 2 [4Fe-4S](1+)-[protein] + 2 [Dph3] + NAD(+) + H(+) [RHEA:71239]
  [3Fe-4S](1+)-[protein] + Fe(2+)-[Dph3] = [3Fe-4S](0)-[protein] + Fe(3+)-[Dph3] [RHEA:71235]
Other members. Genes: K470DRAFT_216791 (A0A6A7C0T4)
